MapMan bin: External stimuli response > pathogen > defense mechanisms > systemic acquired resistance (SAR) > pipecolic acid metabolism
Species: Lolium perenne
Database: MapMan bin assignment (PLAZA 5.0)
Identifier: 26.9.3.1.5
Parent bin: External stimuli response > pathogen > defense mechanisms > systemic acquired resistance (SAR)
Child terms with annotated genes: External stimuli response > pathogen > defense mechanisms > systemic acquired resistance (SAR) > pipecolic acid metabolism > cyclodeaminase (SARD4) (2); External stimuli response > pathogen > defense mechanisms > systemic acquired resistance (SAR) > pipecolic acid metabolism > pipecolate N-hydroxylase (FMO1) (1); External stimuli response > pathogen > defense mechanisms > systemic acquired resistance (SAR) > pipecolic acid metabolism > pipecolate oxidase (SOX) (3)

External stimuli response > pathogen > defense mechanisms > systemic acquired resistance (SAR) > pipecolic acid metabolism > cyclodeaminase (SARD4) (2):
V3.Lp_chr1_0G10224, V3.Lp_chr6_0G7422

External stimuli response > pathogen > defense mechanisms > systemic acquired resistance (SAR) > pipecolic acid metabolism > pipecolate N-hydroxylase (FMO1) (1):
- V3.Lp_chr4_0G25126

External stimuli response > pathogen > defense mechanisms > systemic acquired resistance (SAR) > pipecolic acid metabolism > pipecolate oxidase (SOX) (3):
- V3.Lp_chr1_0G11956
- V3.Lp_chr5_0G14152
- V3.Lp_chr5_0G15848
